Organism: Chlorella sorokiniana. Proteins placed by automatic annotation (unreviewed entries).

Member: 3-oxoacyl-[acyl-carrier-protein] reductase (EC 1.1.1.100). Genes: C2E21_6724 (A0A2P6TKG7)
  a (3R)-hydroxyacyl-[ACP] + NADP(+) = a 3-oxoacyl-[ACP] + NADPH + H(+) [RHEA:17397]
Member: very-long-chain (3R)-3-hydroxyacyl-CoA dehydratase (EC 4.2.1.134). Genes: C2E21_2722 (A0A2P6TVL4)
  a very-long-chain (3R)-3-hydroxyacyl-CoA = a very-long-chain (2E)-enoyl-CoA + H2O [RHEA:45812]
Other members. Genes: C2E21_4858 (A0A2P6TRC1), C2E21_2539 (A0A2P6TXH3)

Pathway: fatty acid biosynthesis (lipid metabolism) in Chlorella sorokiniana.
